Organism: Carica papaya
Source: MapMan bin assignment (PLAZA 5.0)

Genes assigned to this bin (2):
- Cpa.g.sc929.3
- Cpa.g.sc18.31

MapMan bin: Protein biosynthesis > ribosome biogenesis > large ribosomal subunit (LSU) > LSU proteome > component RPL29
Identifier: 17.1.2.1.30
Parent bin: Protein biosynthesis > ribosome biogenesis > large ribosomal subunit (LSU) > LSU proteome
